Teichoic acid biosynthesis in Ureibacillus xyleni

Class: Cell wall biogenesis. Proteins placed by automatic annotation (unreviewed entries).

Member: N-acetylglucosaminyldiphosphoundecaprenol N-acetyl-beta-D-mannosaminyltransferase (EC 2.4.1.187). Genes: SAMN05880501_101126 (A0A285R829)
  UDP-N-acetyl-alpha-D-mannosamine + N-acetyl-alpha-D-glucosaminyl-di-trans,octa-cis-undecaprenyl diphosphate = N-acetyl-beta-D-mannosaminyl-(1->4)-N-acetyl-alpha-D-glucosaminyl di-trans,octa-cis-undecaprenyl diphosphate + UDP + H(+) [RHEA:16053]
